DIMBOA-glucoside biosynthesis

Organism: Hordeum vulgare subsp. vulgare
Source: BarleyCyc enzyme list, placed on PMN pathways by enzyme name (computationally predicted pathway/genome database)

Identifier: PWY-6950
Synonyms: DIMBOA biosynthesis
Pathway class: Phytoalexin Biosynthesis
Linked pathways: DIMBOA-β-D-glucoside -> S-adenosyl-L-methionine + DIMBOA-β-D-glucoside => H+ + HMDBOA-Glc + S-adenosyl-L-homocysteine; DIBOA-glucoside biosynthesis
Expected taxonomic range: Magnoliopsida
Expected taxonomic range: Magnoliopsida
References: PMID 18192444, 12359519, 19577780, 10804466, 12239364

Summary (from the reference record of this pathway):
General Background Benzoxazinoids were identified in the early 1960s as secondary metabolites of the grasses (including the major agricultural crops maize (Zea mays), wheat (Triticum aestivum), and rye (Secale cereale)) that function as natural pesticides and exhibit allelopathic properties [PMID 10804466]. Benzoxazinoids are synthesized in two subfamilies of the Poaceae and sporadically in single species of the dicots [PMID 19577780]. They play an important role in defense against pests such as insects, pathogenic fungi and bacteria. The most common benzoxazinoids are DIBOA and DIMBOA. Since the aglycone benzoxazinoids are autotoxic, they are stored in glucosylated forms that have reduced chemical reactivity [PMID 10804466]. The glucosides are stored in the vacuoles [PMID 12239364]. This allows the plants to store the toxic compounds in anticipation of pathogen attacks, prompting the suggestion to name these compounds "phytoanticipins". For the sythesis of DIBOA-β-D-glucoside, please see DIBOA-glucoside biosynthesis. About This Pathway While DIBOA is the main benzoxazinoid in some plants, including barley, in most other benzoxazinoid-producing plants, such as maize, DIBOA-β-D-glucoside is further converted to DIMBOA-β-D-glucoside [PMID 19577780] by a two-step hydroxylation/methylation at position C7, catalyzed by Bx6 and Bx7, respectively [PMID 18192444]. In addition, DIMBOA-β-D-glucoside has been reported to be further methylated in maize into HMDBOA-glucoside [PMID 12359519]. HMDBOA-glucoside is relatively lipophilic amongst benzoxazinoid glucosides, a property that may affect its absorption by pathogens at the site of interaction [PMID 12359519]. A number of defense reaction elicitors (chitin and chitosan fragments, heavy metal ions such as copper and jasmonic acid) have been shown to lead to the production of HDMBOA-glucoside in wheat, maize and Job's Tears plants [PMID 11314951, 12359519].

Reaction steps:
1. DIBOA-β-D-glucoside + dioxygen + 2-oxoglutarate => TRIBOA-β-D-glucoside + succinate + CO2 (EC 1.14.11.59; RXN-6685)
   enzyme: DIMBOA-glucoside dioxygenase, encoded by HORVU.MOREX.r3.7HG0669600, HORVU.MOREX.r3.1HG0019270, HORVU.MOREX.r3.4HG0417080, HORVU.MOREX.r3.7HG0731220
2. S-adenosyl-L-methionine + TRIBOA-β-D-glucoside => DIMBOA-β-D-glucoside + S-adenosyl-L-homocysteine + H+ (EC 2.1.1.241; RXN-6687)
   no enzyme is linked to this step in the database

Genes (4): HORVU.MOREX.r3.7HG0669600, HORVU.MOREX.r3.1HG0019270, HORVU.MOREX.r3.4HG0417080, HORVU.MOREX.r3.7HG0731220
